EMBL GEMs Tessaracoccus flavus RP1T: Sulfur metabolism
Organism: Tessaracoccus flavus RP1T
5 reactions and 2 genes.
The model file names no subsystems; reactions are grouped by the subsystem or pathway that their identifiers have in BiGG, VMH, KEGG or MetaCyc, so a group may be only a fragment of its pathway.

1. MSHAMID
   H2O + Bimane conjugated mycothiol (mtb) -> 1D-myo-inositol 2-deoxy-D-glucopyranoside + Acetyl-cystine-bimane  (cytosol)
   Genes: WP_077342992.1

2. Mycothiol synthase (MSHS)
   Acetyl-CoA + Cys-1D-myo-inositol 2-deoxy-D-glucopyranoside -> CoA + Mycothiol (reduced)  (cytosol)
   Genes: WP_077339984.1

3. PAPSSH, EC 3.6.2.2
   H2O + 3'-Phosphoadenylyl sulfate -> 2 H+ + Adenosine 3',5'-bisphosphate + Sulfate  (cytosol)

4. Thiosulfate Reductase (TSULR3e), EC 2.8.1.3
   2 Reduced glutathione + Thiosulfate <-> Oxidized glutathione + Hydrogen sulfide + Sulfite  (cytosol)

5. Sulfite reductase (ferredoxin dependent) (SULR3)
   8 H+ + Sulfite + 3 Ferredoxin (reduced form 4:2) -> 3 H2O + Hydrogen sulfide + 3 Ferredoxin (oxidized form 4:2)  (cytosol)

Genes: WP_077342992.1, WP_077339984.1